Roseitalea-porphyridii (paromita98/RECONSTRUCTION-OF-GENOME-SCALE-METABOLIC-MODEL): L-tyrosine biosynthesis III
Organism: Roseitalea porphyridii
4 reactions and 4 genes.

1. L-arogenate:NAD+ oxidoreductase, EC 1.3.1.43
   NAD + Pretyrosine → CO2 + NADH + L-Tyrosine  (cytosol)
   KEGG R00732; MetaNetX MNXR106658

2. Chorismate pyruvatemutase, EC 5.4.99.5
   Chorismate → Prephenate  (cytosol)
   Genes: NZ_CP036532_1_2201516_2200203
   KEGG R01715; MetaNetX MNXR96708

3. L-arogenate:2-oxoglutarate aminotransferase, EC 2.6.1.78
   Oxaloacetate + Pretyrosine ⇌ L-Aspartate + Prephenate  (cytosol)
   Genes: NZ_CP036532_1_2778055_2776880 or NZ_CP036532_1_3059305_3058169
   KEGG R01731; MetaNetX MNXR107146

4. L-arogenate:2-oxoglutarate aminotransferase, EC 2.6.1.79
   2-Oxoglutarate + Pretyrosine ⇌ L-Glutamate + Prephenate  (cytosol)
   Genes: NZ_CP036532_1_2778055_2776880 or NZ_CP036532_1_3059299_3058163
   KEGG R07276; MetaNetX MNXR110959

Genes: NZ_CP036532_1_2201516_2200203, NZ_CP036532_1_2778055_2776880, NZ_CP036532_1_3059305_3058169, NZ_CP036532_1_3059299_3058163